Protein homeostasis > autophagy > phagophore expansion > ATG12-ATG5-ATG16 conjugation system
Cucumis sativus, MapMan bin assignment (MapMan store resource 536)

Identifier: 19.3.3.3
Parent bin: Protein homeostasis > autophagy > phagophore expansion
Child terms with annotated genes: Protein homeostasis > autophagy > phagophore expansion > ATG12-ATG5-ATG16 conjugation system > ubiquitin-fold protein (ATG12) (1); Protein homeostasis > autophagy > phagophore expansion > ATG12-ATG5-ATG16 conjugation system > regulatory factor (ATG5) (1); Protein homeostasis > autophagy > phagophore expansion > ATG12-ATG5-ATG16 conjugation system > regulatory protein (ATG16) (1); Protein homeostasis > autophagy > phagophore expansion > ATG12-ATG5-ATG16 conjugation system > ATG12-conjugation E2 protein (ATG10) (1)

Protein homeostasis > autophagy > phagophore expansion > ATG12-ATG5-ATG16 conjugation system > ubiquitin-fold protein (ATG12) (1):
- csav3_3g043520

Protein homeostasis > autophagy > phagophore expansion > ATG12-ATG5-ATG16 conjugation system > regulatory factor (ATG5) (1):
csav3_3g018020

Protein homeostasis > autophagy > phagophore expansion > ATG12-ATG5-ATG16 conjugation system > regulatory protein (ATG16) (1):
csav3_1g000870

Protein homeostasis > autophagy > phagophore expansion > ATG12-ATG5-ATG16 conjugation system > ATG12-conjugation E2 protein (ATG10) (1):
csav3_7g026720
